MapMan bin: Nutrient uptake > nitrogen assimilation > glutamate deamination
Species: Lolium perenne
Database: MapMan bin assignment (PLAZA 5.0)
Identifier: 25.1.5
Parent bin: Nutrient uptake > nitrogen assimilation
Child terms with annotated genes: Nutrient uptake > nitrogen assimilation > glutamate deamination > glutamate dehydrogenase (2)

Nutrient uptake > nitrogen assimilation > glutamate deamination > glutamate dehydrogenase (2):
V3.Lp_chr2_0G18652, V3.Lp_chr4_0G3922
